# Cell cycle organisation > mitosis and meiosis > sister chromatid separation > meiosis II spindle orientation

Organism: Panicum hallii
Source: MapMan bin assignment (PLAZA 5.0)

Cell cycle organisation > mitosis and meiosis > sister chromatid separation > meiosis II spindle orientation > regulatory protein (JASON) (2):
Pahal.4G049800 Pahal.1G049600

Identifier: 13.3.4.6
Parent bin: Cell cycle organisation > mitosis and meiosis > sister chromatid separation
Child terms with annotated genes: Cell cycle organisation > mitosis and meiosis > sister chromatid separation > meiosis II spindle orientation > regulatory protein (JASON) (2)
